Phenylalanine metabolism - Alcaligenes ammonioxydans
KEGG pathway aamm00360
Organism: Alcaligenes ammonioxydans (Prokaryotes > Bacteria > Betaproteobacteria > Alcaligenes)
Derived from the reference map by orthology, which does not show that the pathway is active here.
Class: Metabolism > Amino acid metabolism

## Trans-cinnamate degradation, trans-cinnamate => acetyl-CoA (module M00545, complete in this genome)
(1) trans-Cinnamate => cis-3-(3-Carboxyethenyl)-3,5-cyclohexadiene-1,2-diol. trans-Cinnamate + Oxygen + NADH + H+ <=> cis-3-(3-Carboxyethenyl)-3,5-cyclohexadiene-1,2-diol + NAD+ (R06783, EC 1.14.12.19). Catalysed by 3-phenylpropionate/trans-cinnamate dioxygenase ferredoxin reductase component: FE795_12890, FE795_13980; 3-phenylpropionate/trans-cinnamate dioxygenase subunit alpha: FE795_12870; 3-phenylpropionate/trans-cinnamate dioxygenase subunit beta: FE795_12875; 3-phenylpropionate/trans-cinnamate dioxygenase ferredoxin component: FE795_12880, FE795_13975.
(2) cis-3-(3-Carboxyethenyl)-3,5-cyclohexadiene-1,2-diol => trans-2,3-Dihydroxycinnamate. cis-3-(3-Carboxyethenyl)-3,5-cyclohexadiene-1,2-diol + NAD+ <=> trans-2,3-Dihydroxycinnamate + NADH + H+ (R06785, EC 1.3.1.87). Catalysed by 2,3-dihydroxy-2,3-dihydrophenylpropionate dehydrogenase: hcaB (FE795_12885).
(3) From the substrate of step 1: trans-Cinnamate => trans-3-Hydroxycinnamate. Reaction R06781. No gene is listed for this step.
(4) trans-3-Hydroxycinnamate => trans-2,3-Dihydroxycinnamate. trans-3-Hydroxycinnamate + Oxygen + NADH + H+ <=> trans-2,3-Dihydroxycinnamate + H2O + NAD+ (R06787, EC 1.14.13.127). Catalysed by 3-(3-hydroxy-phenyl)propionate hydroxylase: FE795_02715.
(5) trans-2,3-Dihydroxycinnamate => 2-Hydroxy-6-ketononatrienedioate. trans-2,3-Dihydroxycinnamate + Oxygen <=> 2-Hydroxy-6-ketononatrienedioate (R06788, EC 1.13.11.16). Catalysed by 2,3-dihydroxyphenylpropionate 1,2-dioxygenase: FE795_12895.
(6) 2-Hydroxy-6-ketononatrienedioate => 2-Hydroxy-2,4-pentadienoate. 2-Hydroxy-6-ketononatrienedioate + H2O <=> 2-Hydroxy-2,4-pentadienoate + Fumarate (R06789, EC 3.7.1.14). Catalysed by 2-hydroxy-6-oxonona-2,4-dienedioate hydrolase: FE795_12900.
(7) 2-Hydroxy-2,4-pentadienoate => 4-Hydroxy-2-oxopentanoate. 2-Hydroxy-2,4-pentadienoate + H2O <=> 4-Hydroxy-2-oxopentanoate (R02601, EC 4.2.1.80). Catalysed by 2-keto-4-pentenoate hydratase: FE795_01535, mhpD (FE795_12905).
(8) 4-Hydroxy-2-oxopentanoate => Acetaldehyde. Acetaldehyde + Pyruvate <=> 4-Hydroxy-2-oxopentanoate (R00750, EC 4.1.3.39). Catalysed by 4-hydroxy 2-oxovalerate aldolase: dmpG (FE795_12915).
(9) Acetaldehyde <=> Acetyl-CoA. Acetaldehyde + CoA + NAD+ <=> Acetyl-CoA + NADH + H+ (R00228, EC 1.2.1.10). Catalysed by acetaldehyde dehydrogenase: FE795_12910.

## Phenylacetate degradation, phenylaxetate => acetyl-CoA/succinyl-CoA (module M00878, partly present)
(1) Phenylacetic acid => Phenylacetyl-CoA. ATP + Phenylacetic acid + CoA <=> AMP + Diphosphate + Phenylacetyl-CoA (R02539, EC 6.2.1.30). Catalysed by phenylacetate-CoA ligase: paaF (FE795_11085).
(2) Phenylacetyl-CoA => 2-(1,2-Epoxy-1,2-dihydrophenyl)acetyl-CoA. Phenylacetyl-CoA + Oxygen + NADPH + H+ <=> 2-(1,2-Epoxy-1,2-dihydrophenyl)acetyl-CoA + H2O + NADP+ (R09838, EC 1.14.13.149). Catalysed by ring-1,2-phenylacetyl-CoA epoxidase subunit PaaA: paaA (FE795_11125); ring-1,2-phenylacetyl-CoA epoxidase subunit PaaB: paaB (FE795_11120); ring-1,2-phenylacetyl-CoA epoxidase subunit PaaC: paaC (FE795_11115); ring-1,2-phenylacetyl-CoA epoxidase subunit PaaD: paaJ (FE795_11110); ring-1,2-phenylacetyl-CoA epoxidase subunit PaaE: paaK (FE795_11105).
(3) 2-(1,2-Epoxy-1,2-dihydrophenyl)acetyl-CoA <=> 2-Oxepin-2(3H)-ylideneacetyl-CoA (R09837, EC 5.3.3.18). Catalysed by 2-(1,2-epoxy-1,2-dihydrophenyl)acetyl-CoA isomerase: FE795_11095.
(4) 2-Oxepin-2(3H)-ylideneacetyl-CoA => 3-Oxo-5,6-dehydrosuberyl-CoA semialdehyde. Reaction R09836. No gene is listed for this step.
(5) 3-Oxo-5,6-dehydrosuberyl-CoA semialdehyde => 3-Oxo-5,6-dehydrosuberyl-CoA. Reaction R09820. No gene is listed for this step.
(6) 3-Oxo-5,6-dehydrosuberyl-CoA => 5-Carboxy-2-pentenoyl-CoA. 3-Oxo-5,6-dehydrosuberyl-CoA + CoA <=> 5-Carboxy-2-pentenoyl-CoA + Acetyl-CoA (R09839, EC 2.3.1.223). Catalysed by 2-(1,2-epoxy-1,2-dihydrophenyl)acetyl-CoA isomerase: FE795_11095.
(7) 5-Carboxy-2-pentenoyl-CoA => (3S)-3-Hydroxyadipyl-CoA. 5-Carboxy-2-pentenoyl-CoA + H2O <=> (3S)-3-Hydroxyadipyl-CoA (R06942, EC 4.2.1.17). Catalysed by enoyl-CoA hydratase: FE795_15435.
(8) (3S)-3-Hydroxyadipyl-CoA => 3-Oxoadipyl-CoA. (3S)-3-Hydroxyadipyl-CoA + NAD+ <=> 3-Oxoadipyl-CoA + NADH + H+ (R06941, EC 1.1.1.157). Catalysed by 3-hydroxybutyryl-CoA dehydrogenase: FE795_01440, FE795_01720.
(9) 3-Oxoadipyl-CoA => Succinyl-CoA. Reaction R00829. No gene is listed for this step.

## Further reactions
- 3-(2,3-Dihydroxyphenyl)propanoate => 2-Hydroxy-6-oxonona-2,4-diene-1,9-dioate. 3-(2,3-Dihydroxyphenyl)propanoate + Oxygen <=> 2-Hydroxy-6-oxonona-2,4-diene-1,9-dioate (R04376, EC 1.13.11.16). Catalysed by 2,3-dihydroxyphenylpropionate 1,2-dioxygenase: FE795_12895.
- 2-Hydroxy-6-oxonona-2,4-diene-1,9-dioate => Succinate + 2-Hydroxy-2,4-pentadienoate. 2-Hydroxy-2,4-pentadienoate + Succinate <=> 2-Hydroxy-6-oxonona-2,4-diene-1,9-dioate + H2O (R02603, EC 3.7.1.14). Catalysed by 2-hydroxy-6-oxonona-2,4-dienedioate hydrolase: FE795_12900.
- 3-(3-Hydroxyphenyl)propanoic acid => 3-(2,3-Dihydroxyphenyl)propanoate. 3-(3-Hydroxyphenyl)propanoic acid + Oxygen + NADH + H+ <=> 3-(2,3-Dihydroxyphenyl)propanoate + H2O + NAD+ (R06786, EC 1.14.13.127). Catalysed by 3-(3-hydroxy-phenyl)propionate hydroxylase: FE795_02715.
- Phenylpropanoate => cis-3-(Carboxy-ethyl)-3,5-cyclo-hexadiene-1,2-diol. Phenylpropanoate + Oxygen + NADH + H+ <=> cis-3-(Carboxy-ethyl)-3,5-cyclo-hexadiene-1,2-diol + NAD+ (R06782, EC 1.14.12.19). Catalysed by 3-phenylpropionate/trans-cinnamate dioxygenase ferredoxin reductase component: FE795_12890, FE795_13980; 3-phenylpropionate/trans-cinnamate dioxygenase subunit alpha: FE795_12870; 3-phenylpropionate/trans-cinnamate dioxygenase subunit beta: FE795_12875; 3-phenylpropionate/trans-cinnamate dioxygenase ferredoxin component: FE795_12880, FE795_13975.
- cis-3-(Carboxy-ethyl)-3,5-cyclo-hexadiene-1,2-diol => 3-(2,3-Dihydroxyphenyl)propanoate. cis-3-(Carboxy-ethyl)-3,5-cyclo-hexadiene-1,2-diol + NAD+ <=> 3-(2,3-Dihydroxyphenyl)propanoate + NADH + H+ (R06784, EC 1.3.1.87). Catalysed by 2,3-dihydroxy-2,3-dihydrophenylpropionate dehydrogenase: hcaB.
- Phenylacetyl-CoA => Phenylacetic acid. Phenylacetyl-CoA + H2O <=> Phenylacetic acid + CoA (R09840, EC 3.1.2.-). Catalysed by acyl-CoA thioesterase: paaI (FE795_11090).
- Phenylpyruvate <=> L-Phenylalanine. L-Phenylalanine + 2-Oxoglutarate <=> Phenylpyruvate + L-Glutamate (R00694, EC 2.6.1.1, 2.6.1.57, 2.6.1.9). Catalysed by aspartate aminotransferase: FE795_00155; histidinol-phosphate aminotransferase: FE795_10780; aromatic-amino-acid transaminase: FE795_07095, FE795_16435.
- D-Phenylalanine => Phenylpyruvate. D-Phenylalanine + H2O + Quinone <=> Phenylpyruvate + Ammonia + Hydroquinone (R01374, EC 1.4.5.1). Catalysed by D-amino-acid dehydrogenase: FE795_00925, FE795_07585, FE795_10895, FE795_14590.
- Phenylpyruvate => 2-Hydroxyphenylacetate. Phenylpyruvate + Oxygen <=> 2-Hydroxyphenylacetate + CO2 (R01372, EC 1.13.11.27). Catalysed by 4-hydroxyphenylpyruvate dioxygenase: hppD (FE795_13180).
- Phenylacetaldehyde <=> Phenylacetic acid. Phenylacetaldehyde + NAD+ + H2O <=> Phenylacetic acid + NADH + H+ (R02536, EC 1.2.1.39). Catalysed by phenylacetaldehyde dehydrogenase: FE795_01620.
- D-Phenylalanine <=> Phenylpyruvate. D-Phenylalanine + 2-Oxoglutarate <=> Phenylpyruvate + D-Glutamate (R01582, EC 2.6.1.21). Catalysed by D-alanine transaminase: FE795_01165.
- Phenethylamine <=> Phenylacetaldehyde. Phenethylamine + Oxygen + H2O <=> Phenylacetaldehyde + Ammonia + Hydrogen peroxide (R02613, EC 1.4.3.4). Catalysed by monoamine oxidase: FE795_04280.

## Modules complete in this genome
- Trans-cinnamate degradation, trans-cinnamate => acetyl-CoA (M00545)
